Folate transport and metabolism - Micromonospora endophytica
KEGG pathway meno04981
Organism: Micromonospora endophytica (Prokaryotes > Bacteria > Actinomycetota > Micromonospora)
The steps and any description are KEGG's general ones. This genome's genes are matched to them by orthology.
Only part of this genome's gene assignments is listed here.
Class: Organismal Systems > Digestive system

Genes:
metH (Jiend_63330): 5-methyltetrahydrofolate--homocysteine methyltransferase [K00548; EC 2.1.1.13]
glyA (Jiend_01320): serine hydroxymethyltransferase [K00600; EC 2.1.2.1]
Jiend_21370: hypothetical protein [K01934; EC 6.3.3.2]
